CRISPR-Cas system in Methanobrevibacter ruminantium M1

Genome GCF_000024185.1 (Euryarchaeota); 12 of 46 orthologous groups present.

- Cas3, CRISPR-Cas type I system-associated endonuclease/helicase Cas3 (COG1203): MRU_RS04020 (WP_012955598.1, 941 aa)
- Csm5, CRISPR-Cas system type III CSM-effector complex subunit Csm5, RAMP superfamily Cas7 group (COG1332): MRU_RS05905 (WP_012955978.1, 400 aa)
- Csm3, CRISPR-Cas system type III CSM-effector complex subunit Csm3, RAMP superfamily Cas7 group (COG1337): MRU_RS05915 (WP_012955980.1, 255 aa)
- Cas2, CRISPR/Cas system-associated endoribonuclease Cas2 (COG1343): MRU_RS05890 (WP_012955975.1, 92 aa), MRU_RS08250 (WP_012956447.1, 91 aa)
- Cas10, CRISPR/Cas system-associated protein Cas10, large subunit of type III CRISPR-Cas systems, contains HD superfamily nuclease domain (COG1353): MRU_RS05925 (WP_012955982.1, 885 aa)
- Csm2, CRISPR-Cas system type III CSM-effector complex small subunit Csm2 (COG1421): MRU_RS05920 (WP_012955981.1, 143 aa)
- Cas4, CRISPR/Cas system-associated exonuclease Cas4, RecB family (COG1468): MRU_RS04025 (WP_143714302.1, 164 aa), MRU_RS07735 (WP_012956348.1, 231 aa), MRU_RS11245 (WP_012956795.1, 312 aa)
- Cas1, CRISPR-Cas system-associated integrase Cas1 (COG1518): MRU_RS04030 (WP_012955600.1, 322 aa), MRU_RS05885 (WP_012955973.1, 334 aa), MRU_RS08245 (WP_012956446.1, 231 aa), MRU_RS12195 (WP_265101233.1, 115 aa)
- Csm4, CRISPR-Cas system type III CSM-effector complex subunit Csm4, RAMP superfamily Cas5 group (COG1567): MRU_RS05910 (WP_048812441.1, 325 aa)
- Cas6, CRISPR/Cas system endoribonuclease Cas6, RAMP superfamily (COG1583): MRU_RS04000 (WP_012955594.1, 243 aa)
- Cas5, CRISPR/Cas system-associated protein Cas5, RAMP superfamily (COG1688): MRU_RS04015 (WP_012955597.1, 287 aa)
- Cas7, CRISPR-Cas system type I effector complex subunit Cas7,  RAMP superfamily (COG3649): MRU_RS04010 (WP_012955596.1, 319 aa)
Not found in this genome: Cmr4 (COG1336), Cmr1 (COG1367), Csx1 (COG1517), Cmr6 (COG1604), Cmr3 (COG1769), Cas7 (COG1857), Cas3 (COG2254), Cmr5 (COG3337), Csa3 (COG3415), Cas9 (COG3513), Csm6 (COG4006), Cas4 (COG4343), Cas6a (COG5551), Cas10d (COG5930), Cas12a (COG5931), Cas3f (COG5932), Cas5f (COG5933), Cas6e (COG5934), Cas6f (COG5935), Cas7f (COG5936), Cas8a4 (COG5937), Cas8b1 (COG5938), Cas8b2 (COG5939), Cas8b3 (COG5940), Cas8c (COG5941), Cas8e (COG5942), Cas8f (COG5943), Cas8g1 (COG5944), Csb1gr7 (COG5945), Csb5gr5 (COG5946), Csc1gr5 (COG5947), Csc2gr7 (COG5948), Cse2gr11 (COG5949), Csx10gr5 (COG5950)
